Myo-inositol degradation into D-glucuronate in Anabas testudineus

Class: Polyol metabolism. Proteins placed by automatic annotation (unreviewed entries).

Sub-pathway: D-glucuronate from myo-inositol
Step 1 of 1: inositol oxygenase (EC 1.13.99.1). Genes: MIOX (A0A3Q1HAE2)
  myo-inositol + O2 = D-glucuronate + H2O + H(+) [RHEA:23696]
